L-arginine biosynthesis in Mycolicibacterium austroafricanum

Class: Amino-acid biosynthesis. Proteins placed by automatic annotation (unreviewed entries).

Sub-pathway: N(2)-acetyl-L-ornithine from L-glutamate
Step 1 of 4: amino-acid N-acetyltransferase (EC 2.3.1.1); glutamate N-acetyltransferase (EC 2.3.1.35). Genes: argJ (AELLOGFF_04641, A0A5S9QWV3)
  L-glutamate + acetyl-CoA = N-acetyl-L-glutamate + CoA + H(+) [RHEA:24292]
  N(2)-acetyl-L-ornithine + L-glutamate = N-acetyl-L-glutamate + L-ornithine [RHEA:15349]
Step 2 of 4: acetylglutamate kinase (EC 2.7.2.8). Genes: argB (AELLOGFF_04640, A0A5S9QXX0)
  N-acetyl-L-glutamate + ATP = N-acetyl-L-glutamyl 5-phosphate + ADP [RHEA:14629]
Step 3 of 4: N-acetyl-gamma-glutamyl-phosphate reductase (EC 1.2.1.38). Genes: argC (AELLOGFF_04642, A0A5S9QWZ2)
  N-acetyl-L-glutamate 5-semialdehyde + phosphate + NADP(+) = N-acetyl-L-glutamyl 5-phosphate + NADPH + H(+) [RHEA:21588]
Step 4 of 4: acetylornithine transaminase (EC 2.6.1.11). Genes: argD (AELLOGFF_04639, A0A5S9QXT2)
  N(2)-acetyl-L-ornithine + 2-oxoglutarate = N-acetyl-L-glutamate 5-semialdehyde + L-glutamate [RHEA:18049]

Sub-pathway: carbamoyl phosphate from bicarbonate
Step 1 of 1: carbamoyl-phosphate synthase (glutamine-hydrolyzing) (EC 6.3.5.5). Genes: carA (AELLOGFF_06023, A0A5S9R919)
  hydrogencarbonate + L-glutamine + 2 ATP + H2O = carbamoyl phosphate + L-glutamate + 2 ADP + phosphate + 2 H(+) [RHEA:18633]
  L-glutamine + H2O = L-glutamate + NH4(+) [RHEA:15889]
Step 1 of 1: carbamoyl-phosphate synthase (glutamine-hydrolyzing) (EC 6.3.5.5); carbamoyl-phosphate synthase (ammonia) (EC 6.3.4.16). Genes: carB (AELLOGFF_06024, A0A5S9R8L6)
  hydrogencarbonate + L-glutamine + 2 ATP + H2O = carbamoyl phosphate + L-glutamate + 2 ADP + phosphate + 2 H(+) [RHEA:18633]
  hydrogencarbonate + NH4(+) + 2 ATP = carbamoyl phosphate + 2 ADP + phosphate + 2 H(+) [RHEA:18029]

Sub-pathway: L-arginine from L-ornithine and carbamoyl phosphate
Step 2 of 3: argininosuccinate synthase (EC 6.3.4.5). Genes: argG (AELLOGFF_04636, A0A5S9QXG2)
  L-citrulline + L-aspartate + ATP = 2-(N(omega)-L-arginino)succinate + AMP + diphosphate + H(+) [RHEA:10932]
Step 3 of 3: argininosuccinate lyase (EC 4.3.2.1). Genes: argH (AELLOGFF_04635, A0A5S9QVK9)
  2-(N(omega)-L-arginino)succinate = fumarate + L-arginine [RHEA:24020]

Not placed at a step:
Other members. Genes: argR (AELLOGFF_04637, A0A5S9QWU3)
